Tricarboxylic acid cycle in Thermosulfidibacter takaii ABI70S6

Class: Carbohydrate metabolism. Proteins placed by automatic annotation (unreviewed entries).

Sub-pathway: isocitrate from oxaloacetate
Step 2 of 2: aconitate hydratase (EC 4.2.1.3). Genes: acnA (TST_0782, A0A0S3QTD5)
  citrate = D-threo-isocitrate [RHEA:10336]

Sub-pathway: succinate from succinyl-CoA (ligase route)
Step 1 of 1: succinate--CoA ligase (ADP-forming) (EC 6.2.1.5); succinate--CoA ligase (GDP-forming) (EC 6.2.1.4). Genes: sucD (TST_0792, A0A0S3QTD7), sucC (TST_0791, A0A0S3QTE2)
  succinate + ATP + CoA = succinyl-CoA + ADP + phosphate [RHEA:17661]
  GTP + succinate + CoA = succinyl-CoA + GDP + phosphate [RHEA:22120]

Sub-pathway: fumarate from succinate (eukaryal route)
Step 1 of 1: succinate dehydrogenase (EC 1.3.5.1). Genes: sdhA (TST_0789, A0A0S3QTE8)
  a quinone + succinate = fumarate + a quinol [RHEA:40523]

Not placed at a step:
Other members. Genes: sdhD (TST_0788, A0A0S3QTE5)
